Propanoyl-CoA degradation in Pseudooceanicola marinus

Class: Metabolic intermediate metabolism. Proteins placed by automatic annotation (unreviewed entries).

Sub-pathway: succinyl-CoA from propanoyl-CoA
Step 1 of 3: propionyl-CoA carboxylase (EC 6.4.1.3). Genes: accA1_2 (PSM7751_03355, A0A1X6ZYZ6)
  propanoyl-CoA + hydrogencarbonate + ATP = (S)-methylmalonyl-CoA + ADP + phosphate + H(+) [RHEA:23720]
